B cell receptor signaling pathway - Myotis daubentonii (Daubenton's bat)
KEGG pathway mdt04662
Organism: Myotis daubentonii (Daubenton's bat) (Eukaryotes > Animals > Mammals > Chiroptera)
Derived from the reference map by orthology, which does not show that the pathway is active here.
Class: Organismal Systems > Immune system

B cells are an important component of adaptive immunity. They produce and secrete millions of different antibody molecules, each of which recognizes a different (foreign) antigen. The B cell receptor (BCR) is an integral membrane protein complex that is composed of two immunoglobulin (Ig) heavy chains, two Ig light chains and two heterodimers of Ig-alpha and Ig-beta. After BCR ligation by antigen, three main protein tyrosine kinases (PTKs) -the SRC-family kinase LYN, SYK and the TEC-family kinase BTK- are activated. Phosphatidylinositol 3-kinase (PI3K) and phospholipase C-gamma 2 (PLC-gamma 2) are important downstream effectors of BCR signalling. This signalling ultimately results in the expression of immediate early genes that further activate the expression of other genes involved in B cell proliferation, differentiation and Ig production as well as other processes.

[Interactions and regulation (reference wiring, genes placed by orthology)]
* 132225700 [IGH] activates LYN.
* LYN phosphorylates CD79A, CD79B, BTK, SYK and CD19.
* LYN activates DAPP1 by phosphorylation.
* SYK phosphorylates BLNK and PLCG2.
* SYK activates PIK3AP1 by phosphorylation.
* BLNK binds BTK and GRB2.
* BTK phosphorylates PLCG2.
* PLCG2 binds BLNK.
* PLCG2 is linked to RASGRP3 and PRKCB via Diacylglycerol.
* PLCG2 activates D-myo-Inositol 1,4,5-trisphosphate.
* PRKCB activates CARD11 by phosphorylation.
* RASGRP3 activates HRAS/KRAS/NRAS.
* HRAS/KRAS/NRAS acts indirectly on FOS/JUN.
* HRAS/KRAS/NRAS activates RAF1.
* RAF1 activates MAP2K1/MAP2K2 by phosphorylation.
* MAP2K1/MAP2K2 activates MAPK1/MAPK3 by phosphorylation.
* MAPK1/MAPK3 activates FOS/JUN by phosphorylation.
* GRB2 binds SOS1/SOS2.
* SOS1/SOS2 activates RASGRP3.
* PIK3AP1 binds PIK3CB group (PIK3CB, PIK3CA, PIK3CD, PIK3R3, PIK3R1, PIK3R2).
* PIK3CB group is linked to AKT2 group (AKT2, AKT3, AKT1, 132234607 [AKT]) via Phosphatidylinositol-3,4,5-trisphosphate.
* AKT2 group inhibits GSK3B by phosphorylation.
* AKT2 group phosphorylates the complex of IKBKB + IKBKG + CHUK.
* DAPP1 activates RAC1 group (RAC1, RAC2, RAC3, 132217017 [RAC1]).
* CD19 activates PIK3CB group and VAV2/VAV3/VAV1.
* PTPN6 binds 132216495 [LILR] group (132216495 [LILR], 132216496 [LILR], 132216499 [LILR], 132216500 [LILR], 132216501 [LILR], 132216508 [LILR], 132216515 [LILR], 132216517 [LILR], 132216518 [LILR], 132216520 [LILR], 132216521 [LILR], 132216522 [LILR], 132216523 [LILR], 132216524 [LILR], 132216525 [LILR], 132216526 [LILR], 132216527 [LILR], 132216528 [LILR], 132216529 [LILR], 132217153 [LILR], 132217159 [LILR], 132217247 [LILR], 132217248 [LILR], 132217249 [LILR], 132217251 [LILR], 132217256 [LILR], 132217257 [LILR], 132217258 [LILR], 132217259 [LILR]), CD22 and CD72.
* PTPN6 inhibits BTK and SYK by dephosphorylation.
* BLK activates PLCG2 by phosphorylation.
* VAV2/VAV3/VAV1 binds BLNK.
* VAV2/VAV3/VAV1 activates RAC1 group.
* Calcium cation activates PPP3CB group (PPP3CB, PPP3CA, PPP3CC, PPP3R2, PPP3R1).
* PPP3CB group dephosphorylates NFATC2/NFATC1/NFATC3.
* INPP5D/INPPL1 binds FCGR2B.
* INPP5D/INPPL1 inhibits Phosphatidylinositol-3,4,5-trisphosphate by dephosphorylation.
* The complex of MALT1 + BCL10 + CARD11 activates IKBKG by ubiquitination.
* IKBKB phosphorylates NFKBIB/NFKBIA/NFKBIE.
* NFKBIB/NFKBIA/NFKBIE dissociates from NFKB1/RELA.

[Genes]
* PIK3CB (132215517): phosphatidylinositol 4,5-bisphosphate 3-kinase catalytic subunit beta isoform isoform X1 [K00922; EC 2.7.1.153]
* PIK3CA (132230128): phosphatidylinositol 4,5-bisphosphate 3-kinase catalytic subunit alpha isoform isoform X1 [K00922; EC 2.7.1.153]
* PIK3CD (132231710): phosphatidylinositol 4,5-bisphosphate 3-kinase catalytic subunit delta isoform isoform X1 [K00922; EC 2.7.1.153]
* NFKB1 (132215694): nuclear factor NF-kappa-B p105 subunit isoform X1 [K02580]
* NFKBIB (132216920): NF-kappa-B inhibitor beta isoform X1 [K02581]
* PIK3R3 (132231240): phosphatidylinositol 3-kinase regulatory subunit gamma isoform X1 [K02649]
* PIK3R1 (132233575): phosphatidylinositol 3-kinase regulatory subunit alpha isoform X1 [K02649]
* PIK3R2 (132234815): phosphatidylinositol 3-kinase regulatory subunit beta [K02649]
* HRAS (132241831): GTPase HRas isoform X1 [K02833]
* GSK3B (132230375): glycogen synthase kinase-3 beta isoform X1 [K03083; EC 2.7.11.26]
* INPP5D (132238367): phosphatidylinositol 3,4,5-trisphosphate 5-phosphatase 1 [K03084; EC 3.1.3.86]
* SOS1 (132213451): son of sevenless homolog 1 isoform X1 [K03099]
* SOS2 (132234986): son of sevenless homolog 2 isoform X1 [K03099]
* CR2 (132221244): complement receptor type 2 isoform X1 [K04012]
* 132221245: complement receptor type 2 [K04012]
* PPP3CB (132214826): serine/threonine-protein phosphatase 2B catalytic subunit beta isoform isoform X1 [K04348; EC 3.1.3.16]
* PPP3CA (132215747): protein phosphatase 3 catalytic subunit alpha isoform X1 [K04348; EC 3.1.3.16]
* PPP3CC (132234728): serine/threonine-protein phosphatase 2B catalytic subunit gamma isoform isoform X1 [K04348; EC 3.1.3.16]
* GRB2 (132219091): growth factor receptor-bound protein 2 isoform X1 [K04364]
* RAF1 (132215436): RAF proto-oncogene serine/threonine-protein kinase isoform X1 [K04366; EC 2.7.11.1]
* MAP2K1 (132235370): dual specificity mitogen-activated protein kinase kinase 1 [K04368; EC 2.7.12.2]
* MAP2K2 (132235183): dual specificity mitogen-activated protein kinase kinase 2 isoform X1 [K04369; EC 2.7.12.2]
* MAPK1 (132222289): mitogen-activated protein kinase 1 [K04371; EC 2.7.11.24]
* MAPK3 (132232782): mitogen-activated protein kinase 3 [K04371; EC 2.7.11.24]
* FOS (132231259): protein c-Fos [K04379]
* 132217017: Ras-related C3 botulinum toxin substrate 1 [K04392]
* RAC1 (132236015): ras-related C3 botulinum toxin substrate 1 isoform X1 [K04392]
* NFATC1 (132239710): nuclear factor of activated T-cells, cytoplasmic 1 isoform X1 [K04446]
* JUN (132231012): transcription factor Jun [K04448]
* AKT2 (132216889): RAC-beta serine/threonine-protein kinase [K04456; EC 2.7.11.1]
* AKT3 (132222407): RAC-gamma serine/threonine-protein kinase isoform X1 [K04456; EC 2.7.11.1]
* AKT1 (132228444): LOW QUALITY PROTEIN: RAC-alpha serine/threonine-protein kinase [K04456; EC 2.7.11.1]
* 132234607: RAC serine/threonine-protein kinase [K04456; EC 2.7.11.1]
* CHUK (132214229): inhibitor of nuclear factor kappa-B kinase subunit alpha isoform X1 [K04467; EC 2.7.11.10]
* NFKBIA (132241763): NF-kappa-B inhibitor alpha [K04734]
* RELA (132241412): transcription factor p65 isoform X1 [K04735]
* PTPN6 (132227218): tyrosine-protein phosphatase non-receptor type 6 isoform X1 [K05697; EC 3.1.3.48]
* VAV2 (132212530): guanine nucleotide exchange factor VAV2 isoform X1 [K05730]
* VAV3 (132220881): guanine nucleotide exchange factor VAV3 isoform X1 [K05730]
* VAV1 (132235106): proto-oncogene vav [K05730]
* LYN (132220181): tyrosine-protein kinase Lyn isoform X1 [K05854; EC 2.7.10.2]
* SYK (132211786): tyrosine-protein kinase SYK isoform X1 [K05855; EC 2.7.10.2]
* PLCG2 (132217215): 1-phosphatidylinositol 4,5-bisphosphate phosphodiesterase gamma-2 isoform X1 [K05859; EC 3.1.4.11]
* NFKBIE (132237277): NF-kappa-B inhibitor epsilon [K05872]
* PPP3R2 (132212793): calcineurin subunit B type 2 [K06268]
* PPP3R1 (132213277): calcineurin subunit B type 1 isoform X1 [K06268]
* CD19 (132232815): B-lymphocyte antigen CD19 isoform X1 [K06465]
* CD22 (132217003): B-cell receptor CD22 isoform X1 [K06467]
* CD72 (132212116): CD72 antigen [K06504]
* CD79A (132216810): CD79A antigen [K06506]
* CD79B (132218575): CD79B antigen [K06507]
* CD81 (132241829): CD81 antigen [K06508]
* 132216495: leukocyte immunoglobulin-like receptor [K06512]
* 132216496: leukocyte immunoglobulin-like receptor [K06512]
* 132216499: leukocyte immunoglobulin-like receptor [K06512]
* 132216500: leukocyte immunoglobulin-like receptor [K06512]
* 132216501: leukocyte immunoglobulin-like receptor [K06512]
* 132216508: leukocyte immunoglobulin-like receptor [K06512]
* 132216515: leukocyte immunoglobulin-like receptor [K06512]
* 132216517: leukocyte immunoglobulin-like receptor [K06512]
* 132216518: leukocyte immunoglobulin-like receptor [K06512]
* 132216520: leukocyte immunoglobulin-like receptor [K06512]
* 132216521: leukocyte immunoglobulin-like receptor [K06512]
* 132216522: leukocyte immunoglobulin-like receptor [K06512]
* 132216523: leukocyte immunoglobulin-like receptor [K06512]
* 132216524: leukocyte immunoglobulin-like receptor [K06512]
* 132216525: leukocyte immunoglobulin-like receptor [K06512]
* 132216526: leukocyte immunoglobulin-like receptor [K06512]
* 132216527: leukocyte immunoglobulin-like receptor [K06512]
* 132216528: leukocyte immunoglobulin-like receptor [K06512]
* 132216529: leukocyte immunoglobulin-like receptor [K06512]
* 132217153: leukocyte immunoglobulin-like receptor [K06512]
* 132217159: leukocyte immunoglobulin-like receptor [K06512]
* 132217247: leukocyte immunoglobulin-like receptor [K06512]
* 132217248: leukocyte immunoglobulin-like receptor [K06512]
* 132217249: leukocyte immunoglobulin-like receptor [K06512]
* 132217251: leukocyte immunoglobulin-like receptor [K06512]
* 132217256: leukocyte immunoglobulin-like receptor [K06512]
* 132217257: leukocyte immunoglobulin-like receptor [K06512]
* 132217258: leukocyte immunoglobulin-like receptor [K06512]
* 132217259: leukocyte immunoglobulin-like receptor [K06512]
* 132225700: immunoglobulin heavy chain [K06856]
* IKBKB (132228611): inhibitor of nuclear factor kappa-B kinase subunit beta isoform X1 [K07209; EC 2.7.11.10]
* IKBKG (132224109): NF-kappa-B essential modulator isoform X1 [K07210]
* CARD11 (132236041): caspase recruitment domain-containing protein 11 isoform X1 [K07367]
* BCL10 (132230883): B-cell lymphoma/leukemia 10 [K07368]
* MALT1 (132239635): mucosa-associated lymphoid tissue lymphoma translocation protein 1 isoform X1 [K07369; EC 3.4.22.-]
* BTK (132223978): tyrosine-protein kinase BTK [K07370; EC 2.7.10.2]
* BLNK (132214177): B-cell linker protein isoform X1 [K07371]
* KRAS (132227384): GTPase KRas isoform X1 [K07827]
* NRAS (132221210): GTPase NRas [K07828]
* RAC2 (132227006): ras-related C3 botulinum toxin substrate 2 [K07860]
* RAC3 (132219231): ras-related C3 botulinum toxin substrate 3 [K07861]
* BLK (132234238): B lymphoid tyrosine kinase [K08890; EC 2.7.10.2]
* DAPP1 (132215823): dual adapter for phosphotyrosine and 3-phosphotyrosine and 3-phosphoinositide [K12229]
* PIK3AP1 (132214187): phosphoinositide 3-kinase adapter protein 1 [K12230]
* RASGRP3 (132213481): ras guanyl-releasing protein 3 isoform X1 [K12362]
* FCGR2B (132220311): low affinity immunoglobulin gamma Fc region receptor II-b isoform X1 [K12560]
* INPPL1 (132240854): phosphatidylinositol 3,4,5-trisphosphate 5-phosphatase 2 isoform X1 [K15909; EC 3.1.3.86]
* NFATC2 (132239239): nuclear factor of activated T-cells, cytoplasmic 2 isoform X1 [K17332]
* NFATC3 (132217428): nuclear factor of activated T-cells, cytoplasmic 3 isoform X1 [K17333]
* PRKCB (132232673): protein kinase C beta type isoform X1 [K19662; EC 2.7.11.13]
